Lysine degradation in Lodderomyces elongisporus (strain ATCC 11503 / CBS 2605 / JCM 1781 / NBRC 1676 / NRRL YB-4239)
Subsystem of Path2Models BMID000000140951, a genome-scale metabolic model of Lodderomyces elongisporus (strain ATCC 11503 / CBS 2605 / JCM 1781 / NBRC 1676 / NRRL YB-4239). It holds 15 reactions and 17 genes.
The model assigns no subsystems; reactions are grouped by the KEGG pathway of their KEGG reaction, so a group may be only a fragment of its pathway. Arrows are two-way because the pipeline did not curate directions.

- CoA + acetoacetyl-CoA(4-) ⇌ 2 acetyl-CoA(4-) in the intracellular. Acetyl-CoA:acetyl-CoA C-acetyltransferase (EC 2.3.1.16, 2.3.1.9), encoded by LELG_01039.
- H2O + L-saccharopine + NADP(+) ⇌ H(+) + allysine zwitterion + NADPH + L-glutamate in the intracellular. N6-(L-1,3-Dicarboxypropyl)-L-lysine:NADP+ oxidoreductase (EC 1.5.1.10, 1.5.1.9), encoded by LELG_02987.
- H2O + allysine zwitterion + NAD(+) ⇌ 2 H(+) + NADH(2-) + L-2-aminoadipate in the intracellular. L-2-Aminoadipate-6-semialdehyde:NAD+ 6-oxidoreductase (EC 1.2.1.-, 1.2.1.31), encoded by LELG_01517.
- 2-oxoglutarate + L-2-aminoadipate ⇌ 2-oxoadipate(2-) + L-glutamate in the intracellular. L-2-aminoadipate:2-oxoglutarate aminotransferase (EC 2.6.1.39), encoded by LELG_01198.
- 2 H(+) + 2-oxoadipate(2-) + Enzyme N6-(lipoyl)lysine ⇌ CO(2) + [Dihydrolipoyllysine-residue succinyltransferase] S-glutaryldihydrolipoyllysine in the intracellular. 2-Oxoadipate:lipoamde 2-oxidoreductase(decarboxylating and acceptor-succinylating) (EC 1.2.4.2), encoded by LELG_02067.
- dihydrolipoylprotein + glutaryl-CoA(5-) ⇌ CoA + [Dihydrolipoyllysine-residue succinyltransferase] S-glutaryldihydrolipoyllysine in the intracellular. Glutaryl-CoA:dihydrolipoamide S-succinyltransferase (EC 2.3.1.61), encoded by LELG_03296.
- H2O + L-saccharopine + NAD(+) ⇌ H(+) + NADH(2-) + allysine zwitterion + L-glutamate in the intracellular. N6-(L-1,3-Dicarboxypropyl)-L-lysine:NAD+ oxidoreductase (EC 1.5.1.9), encoded by LELG_02987.
- H2O + allysine zwitterion + NADP(+) ⇌ 2 H(+) + L-2-aminoadipate + NADPH in the intracellular. L-2-Aminoadipate-6-semialdehyde:NADP+ 6-oxidoreductase (EC 1.2.1.31), encoded by LELG_01517.
- H2O + L-saccharopine + NAD(+) ⇌ H(+) + NADH(2-) + 2-oxoglutarate + L-lysinium(1+) in the intracellular. N6-(L-1,3-Dicarboxypropyl)-L-lysine:NAD+ oxidoreductase (L-lysine-forming) (EC 1.5.1.7), encoded by LELG_05624.
- H2O + L-saccharopine + NADP(+) ⇌ H(+) + 2-oxoglutarate + NADPH + L-lysinium(1+) in the intracellular. N6-(L-1,3-Dicarboxypropyl)-L-lysine:NADP+ oxidoreductase (L-lysine-forming) (EC 1.5.1.7, 1.5.1.8), encoded by LELG_05624.
- H2O + NAD(+) + 4-trimethylammoniobutanal ⇌ 2 H(+) + NADH(2-) + 4-(trimethylammonio)butanoate in the intracellular. 4-Trimethylammoniobutanal:NAD+ 1-oxidoreductase (EC 1.2.1.3, 1.2.1.47), encoded by LELG_01092 or LELG_01093 or LELG_01444 or LELG_05045.
- H(+) + NADH(2-) + crotonoyl-CoA(4-) ⇌ butanoyl-CoA + NAD(+) in the intracellular. Butanoyl-CoA:(acceptor) 2,3-oxidoreductase (EC 1.3.1.44, 1.3.8.1, 1.3.99.2), encoded by LELG_02916 or LELG_02931 or LELG_05342.
- S-adenosyl-L-homocysteine + Protein N6,N6,N6-trimethyl-L-lysine ⇌ S-adenosyl-L-methionine + protein N6,N6-dimethyl-L-lysine in the intracellular. S-adenosyl-L-methionine:cytochrome-c-L-lysine N6-methyltransferase (EC 2.1.1.43, 2.1.1.59, 2.1.1.60), encoded by LELG_01369 or LELG_02388 or LELG_02705.
- S-adenosyl-L-homocysteine + protein N6,N6-dimethyl-L-lysine ⇌ S-adenosyl-L-methionine + Protein N6-methyl-L-lysine in the intracellular. S-adenosyl-L-methionine:cytochrome-c-L-lysine N6-methyltransferase (EC 2.1.1.43, 2.1.1.59, 2.1.1.60), encoded by LELG_01369 or LELG_02388 or LELG_02705.
- H(+) + S-adenosyl-L-homocysteine + Protein N6-methyl-L-lysine ⇌ S-adenosyl-L-methionine + Protein lysine in the intracellular. R03875 (EC 2.1.1.43, 2.1.1.59, 2.1.1.60), encoded by LELG_01369 or LELG_02388 or LELG_02705.

Genes: LELG_01039, LELG_05624, LELG_02987, LELG_01198, LELG_01369, LELG_02388, LELG_02705, LELG_01517, LELG_02067, LELG_01092, LELG_01093, LELG_01444, LELG_05045, LELG_03296, LELG_02916, LELG_02931, LELG_05342